A KEGG organism pathway
Organism: Rossellomorea sedimentorum (Prokaryotes > Bacteria > Bacilli > Rossellomorea)
The steps and any description are KEGG's general ones. This genome's genes are matched to them by orthology.
Only part of this genome's gene assignments is listed here.

Reaction sequence 1 (genes listed for only part of it):
(1) Pantothenate => D-4'-Phosphopantothenate. ATP + Pantothenate <=> ADP + D-4'-Phosphopantothenate (R03018, EC 2.7.1.33). Catalysed by type II pantothenate kinase: coaW (V1502_08220).
(2) D-4'-Phosphopantothenate => (R)-4'-Phosphopantothenoyl-L-cysteine. Reaction R04230 or R04231.
(3) (R)-4'-Phosphopantothenoyl-L-cysteine => Pantetheine 4'-phosphate. Reaction R03269.
(4) Pantetheine 4'-phosphate <=> Dephospho-CoA. ATP + Pantetheine 4'-phosphate <=> Diphosphate + Dephospho-CoA (R03035, EC 2.7.7.3). Catalysed by pantetheine-phosphate adenylyltransferase: coaD (V1502_06715).
(5) Dephospho-CoA => CoA. ATP + Dephospho-CoA <=> ADP + CoA (R00130, EC 2.7.1.24). Catalysed by dephospho-CoA kinase: coaE (V1502_15860).

Reaction sequence 2 (genes listed for only part of it):
(1) L-Valine <=> 3-Methyl-2-oxobutanoic acid. Reaction R01214.
(2) 3-Methyl-2-oxobutanoic acid => 2-Dehydropantoate. 5,10-Methylenetetrahydrofolate + 3-Methyl-2-oxobutanoic acid + H2O <=> Tetrahydrofolate + 2-Dehydropantoate (R01226, EC 2.1.2.11). Catalysed by 3-methyl-2-oxobutanoate hydroxymethyltransferase: panB (V1502_13460).
(3) 2-Dehydropantoate <=> (R)-Pantoate. Reaction R02472.
(4) New starting compound: L-Aspartate => beta-Alanine. L-Aspartate <=> beta-Alanine + CO2 (R00489, EC 4.1.1.11). Catalysed by aspartate 1-decarboxylase: panD (V1502_13450).
(5) (R)-Pantoate + beta-Alanine => Pantothenate. ATP + (R)-Pantoate + beta-Alanine <=> AMP + Diphosphate + Pantothenate (R02473, EC 6.3.2.1). Catalysed by pantoate--beta-alanine ligase: panC (V1502_13455).

Further reactions:
- CoA + Apo-[acyl-carrier protein] => Acyl-carrier protein + Adenosine 3',5'-bisphosphate. CoA + Apo-[acyl-carrier protein] <=> Adenosine 3',5'-bisphosphate + Acyl-carrier protein (R01625, EC 2.7.8.7). Catalysed by holo-[acyl-carrier protein] synthase: acpS (V1502_01350).
- 5,6-Dihydrouracil <=> Uracil. 5,6-Dihydrouracil + NAD+ <=> Uracil + NADH + H+ (R00977, EC 1.3.1.1). Catalysed by dihydropyrimidine dehydrogenase (NAD+) subunit PreA: preA (V1502_07795).
- 5,6-Dihydrouracil => 3-Ureidopropionate. 5,6-Dihydrouracil + H2O <=> 3-Ureidopropionate (R02269, EC 3.5.2.2). Catalysed by dihydropyrimidinase: hydA (V1502_07800).
- Pantetheine => Pantetheine 4'-phosphate. ATP + Pantetheine <=> ADP + Pantetheine 4'-phosphate (R02971, EC 2.7.1.33). Catalysed by type II pantothenate kinase: coaW.
- N-((R)-Pantothenoyl)-L-cysteine => (R)-4'-Phosphopantothenoyl-L-cysteine. ATP + N-((R)-Pantothenoyl)-L-cysteine <=> ADP + (R)-4'-Phosphopantothenoyl-L-cysteine (R04391, EC 2.7.1.33). Catalysed by type II pantothenate kinase: coaW.

The pathway described above: Pantothenate and CoA biosynthesis - Rossellomorea sedimentorum
KEGG pathway rsj00770
Class: Metabolism > Metabolism of cofactors and vitamins

Modules complete in this genome:
- Coenzyme A biosynthesis, pantothenate => CoA (M00120)
